MapMan bin: Protein homeostasis > ubiquitin-proteasome system > ubiquitin-fold protein conjugation > ubiquitin conjugation (ubiquitylation) > ubiquitin-conjugating E2 protein (UBC)
Species: Physcomitrium patens
Database: MapMan bin assignment (PLAZA 5.0)
Identifier: 19.2.2.1.3
Parent bin: Protein homeostasis > ubiquitin-proteasome system > ubiquitin-fold protein conjugation > ubiquitin conjugation (ubiquitylation)

Genes assigned to this bin (14):
LOC112275324 LOC112276665 LOC112279060 LOC112280394 LOC112284188 LOC112287123 LOC112290766 LOC112292566 LOC112292933 LOC112294104 Pp3c12_9550 Pp3c12_9600 Pp3c4_13470 Pp3c4_13490
